One subsystem of AGORA2 Flavobacterium cheniae DSM 22462, a genome-scale metabolic model of Flavobacterium cheniae DSM 22462, version 2.01: 11 reactions and 12 genes.

reaction | equation | compartment | EC | gene rule | PMID
Adenosylhomocysteinase | S-Adenosyl-L-homocysteine + H2O <=> Adenosine + L-homocysteine | cytosol | 3.3.1.1 | Flavobacterium_cheniae_DSM_22462__.RAST.CDS.1259 | -
O-Acetyl-L-homoserine acetate-lyase | O-Acetyl-L-homoserine + Reduced thioredoxin + thiosulfate(2-) <=> Acetate + H+ + L-homocysteine + Sulfite + Oxidized thioredoxin | cytosol | 2.5.1.49 | Flavobacterium_cheniae_DSM_22462__.RAST.CDS.2229 or Flavobacterium_cheniae_DSM_22462__.RAST.CDS.2232 or Flavobacterium_cheniae_DSM_22462__.RAST.CDS.196 | -
Cystathionine Beta-Synthase | L-homocysteine + L-serine => L-cystathionine + H2O | cytosol | 4.2.1.22 | Flavobacterium_cheniae_DSM_22462__.RAST.CDS.301 or Flavobacterium_cheniae_DSM_22462__.RAST.CDS.2367 | -
Cystathionine G-Lyase | L-cystathionine + H2O => 2-Oxobutanoate + L-cysteine + Ammonium | cytosol | 4.4.1.1 | Flavobacterium_cheniae_DSM_22462__.RAST.CDS.2155 | -
Cysteine Desulfhydrase | L-cysteine + H2O => Hydrogen sulfide + Ammonium + Pyruvate | cytosol | 4.4.1.1 | Flavobacterium_cheniae_DSM_22462__.RAST.CDS.2155 | -
O-acetylhomoserine (thiol)-lyase | O-Acetyl-L-homoserine + Hydrogen sulfide => Acetate + H+ + L-homocysteine | cytosol | 2.5.1.49 | Flavobacterium_cheniae_DSM_22462__.RAST.CDS.196 or Flavobacterium_cheniae_DSM_22462__.RAST.CDS.2232 or Flavobacterium_cheniae_DSM_22462__.RAST.CDS.2229 | -
5-MethyltetrahydrofolateL-homocysteine S-methyltransferase | 5-Methyltetrahydrofolate + L-homocysteine <=> H+ + L-methionine + 5,6,7,8-Tetrahydrofolate | cytosol | 2.1.1.13 | Flavobacterium_cheniae_DSM_22462__.RAST.CDS.2234 or Flavobacterium_cheniae_DSM_22462__.RAST.CDS.2233 | -
Methionine Adenosyltransferase | ATP + H2O + L-methionine => S-Adenosyl-L-methionine + phosphate + Diphosphate | cytosol | 2.5.1.6 | Flavobacterium_cheniae_DSM_22462__.RAST.CDS.2228 | -
L-methionine-S-oxide reductase, reversible | L-Methionine Sulfoxide + Reduced thioredoxin <=> H2O + L-methionine + Oxidized thioredoxin | cytosol | 1.8.4.13, 1.8.4.14 | Flavobacterium_cheniae_DSM_22462__.RAST.CDS.976 | -
O-succinylhomoserine lyase (H2S), irreversible | Hydrogen sulfide + O-Succinyl-L-homoserine => H+ + L-homocysteine + Succinate | cytosol | 4.2.99.9 | Flavobacterium_cheniae_DSM_22462__.RAST.CDS.2229 or Flavobacterium_cheniae_DSM_22462__.RAST.CDS.196 or Flavobacterium_cheniae_DSM_22462__.RAST.CDS.2232 | -
L-Serine Ammonia-Lyase Ec:4.3.1.17 | L-serine => Ammonium + Pyruvate | cytosol | 4.3.1.17 | Flavobacterium_cheniae_DSM_22462__.RAST.CDS.219 and Flavobacterium_cheniae_DSM_22462__.RAST.CDS.219 | -

Genes: Flavobacterium_cheniae_DSM_22462__.RAST.CDS.1259, Flavobacterium_cheniae_DSM_22462__.RAST.CDS.196, Flavobacterium_cheniae_DSM_22462__.RAST.CDS.2232, Flavobacterium_cheniae_DSM_22462__.RAST.CDS.2229, Flavobacterium_cheniae_DSM_22462__.RAST.CDS.2155, Flavobacterium_cheniae_DSM_22462__.RAST.CDS.301, Flavobacterium_cheniae_DSM_22462__.RAST.CDS.2367, Flavobacterium_cheniae_DSM_22462__.RAST.CDS.2228, Flavobacterium_cheniae_DSM_22462__.RAST.CDS.976, Flavobacterium_cheniae_DSM_22462__.RAST.CDS.2234, Flavobacterium_cheniae_DSM_22462__.RAST.CDS.2233, Flavobacterium_cheniae_DSM_22462__.RAST.CDS.219

Subsystem: Methionine and cysteine metabolism